Organism: Chenopodium quinoa
Source: MapMan bin assignment (MapMan store resource 546)

Genes assigned to this bin (2):
- aur62004704-ra
- aur62023620-ra

MapMan bin: Solute transport > channels > magnesium cation transporter (MMgT)
Identifier: 24.3.13
Parent bin: Solute transport > channels
